D-alanine biosynthesis in Candidatus Nitrosacidicoccus tergens

Class: Amino-acid biosynthesis. Proteins placed by automatic annotation (unreviewed entries).

Sub-pathway: D-alanine from L-alanine
Step 1 of 1: alanine racemase (EC 5.1.1.1). Genes: alr (NSCAC_0159, A0A7G1Q7K4)
  L-alanine = D-alanine [RHEA:20249]
